Pathway: Glutathione metabolism - Emiliania huxleyi
KEGG pathway ehx00480
Organism: Emiliania huxleyi (Eukaryotes > Protists > other Eukaryota > Haptophyta)
The steps and any description are KEGG's general ones. This genome's genes are matched to them by orthology.
Class: Metabolism > Metabolism of other amino acids

Glutathione biosynthesis, glutamate => glutathione (module M00118, partly present)
Step 1: L-Glutamate => gamma-L-Glutamyl-L-cysteine. ATP + L-Glutamate + L-Cysteine <=> ADP + Orthophosphate + gamma-L-Glutamyl-L-cysteine (R00894, EC 6.3.2.2). Catalysed by glutamate---cysteine ligase catalytic subunit: GSH3 (EMIHUDRAFT_113513), GSH2 (EMIHUDRAFT_430392), GSH4_1 (EMIHUDRAFT_449954), GSH5 (EMIHUDRAFT_61192), GSH1 (EMIHUDRAFT_632040).
Step 2: gamma-L-Glutamyl-L-cysteine => Glutathione. ATP + gamma-L-Glutamyl-L-cysteine + Glycine <=> ADP + Orthophosphate + Glutathione (R00497, EC 6.3.2.3). Catalysed by glutathione synthase: GSHS2 (EMIHUDRAFT_63016).

Further reactions
- 5-Oxoproline => L-Glutamate. ATP + 5-Oxoproline + 2 H2O <=> ADP + Orthophosphate + L-Glutamate (R00251, EC 3.5.2.9). Catalysed by 5-oxoprolinase (ATP-hydrolysing): OPase (EMIHUDRAFT_428839), EMIHUDRAFT_430467.
- NADPH + Glutathione disulfide => NADP+ + Glutathione. 2 Glutathione + NADP+ <=> Glutathione disulfide + NADPH + H+ (R00115, EC 1.8.1.7). Catalysed by glutathione reductase (NADPH): GR1 (EMIHUDRAFT_428139), GR2 (EMIHUDRAFT_458122), EMIHUDRAFT_63987.
- Glutathione => Glutathione disulfide. Hydrogen peroxide + 2 Glutathione <=> Glutathione disulfide + 2 H2O (R00274, EC 1.11.1.9). Catalysed by glutathione peroxidase: EMIHUDRAFT_103927, EMIHUDRAFT_308356, EMIHUDRAFT_433534.
- Glutathione => Cys-Gly + L-Glutamate. Glutathione + H2O <=> Cys-Gly + L-Glutamate (R00494, EC 3.4.19.13). Catalysed by gamma-glutamyltranspeptidase / glutathione hydrolase: GGT1 (EMIHUDRAFT_104389), GGT2 (EMIHUDRAFT_233213).
- Cys-Gly => Glycine + L-Cysteine. Cys-Gly + H2O <=> L-Cysteine + Glycine (R00899, EC 3.4.11.1, 3.4.11.2). Catalysed by leucyl aminopeptidase: EMIHUDRAFT_418134, EMIHUDRAFT_418804; aminopeptidase N: MAP1 (EMIHUDRAFT_433917).
- Glutathione + L-Amino acid => (5-L-Glutamyl)-L-amino acid + Cys-Gly. Glutathione + L-Amino acid <=> Cys-Gly + (5-L-Glutamyl)-L-amino acid (R01262, EC 2.3.2.2). Catalysed by gamma-glutamyltranspeptidase / glutathione hydrolase: GGT1, GGT2.
- Glutathione => Glutathione disulfide. Lipid hydroperoxide + 2 Glutathione <=> Lipid + Glutathione disulfide + 2 H2O (R03167, EC 1.11.1.12). Catalysed by phospholipid-hydroperoxide glutathione peroxidase: EMIHUDRAFT_61670, EMIHUDRAFT_67177.
- RX + Glutathione => R-S-Glutathione. RX + Glutathione <=> Halide + R-S-Glutathione (R03522, EC 2.5.1.18). Catalysed by glutathione S-transferase: EMIHUDRAFT_115873, EMIHUDRAFT_115982, EMIHUDRAFT_197348, EMIHUDRAFT_203363, EMIHUDRAFT_218345, EMIHUDRAFT_218558, EMIHUDRAFT_224152, EMIHUDRAFT_233986, EMIHUDRAFT_254978, EMIHUDRAFT_365642, EMIHUDRAFT_369795, GDA4 (EMIHUDRAFT_426175), EMIHUDRAFT_432697, GDA2 (EMIHUDRAFT_439607), EMIHUDRAFT_442908, EMIHUDRAFT_443703, GDA1 (EMIHUDRAFT_455804), GDA3 (EMIHUDRAFT_468993), EMIHUDRAFT_67016, EMIHUDRAFT_96138; prostaglandin-H2 D-isomerase / glutathione transferase: EMIHUDRAFT_108521, EMIHUDRAFT_228062, EMIHUDRAFT_349113, EMIHUDRAFT_370577, EMIHUDRAFT_432907, EMIHUDRAFT_437897, EMIHUDRAFT_439151.
- R-S-Glutathione => R-S-Cysteinylglycine + L-Glutamate. R-S-Glutathione + H2O <=> R-S-Cysteinylglycine + L-Glutamate (R03916, EC 2.3.2.2). Catalysed by gamma-glutamyltranspeptidase / glutathione hydrolase: GGT1, GGT2.
- R-S-Cysteinylglycine => S-Substituted L-cysteine + Glycine. R-S-Cysteinylglycine + H2O <=> S-Substituted L-cysteine + Glycine (R04951, EC 3.4.11.1, 3.4.11.2). Catalysed by leucyl aminopeptidase: EMIHUDRAFT_418134, EMIHUDRAFT_418804; aminopeptidase N: MAP1.
- Glutathione <=> Cys-Gly + 5-Oxoproline (R11861, EC 4.3.2.7). Catalysed by glutathione-specific gamma-glutamylcyclotransferase: EMIHUDRAFT_47921, EMIHUDRAFT_57918.
- Glutathione => Glutathione disulfide. 2 Glutathione + ROOH <=> Glutathione disulfide + H2O + ROH (R12578, EC 1.11.1.27). Catalysed by peroxiredoxin 6: EMIHUDRAFT_428286, EMIHUDRAFT_460398.
- Tryparedoxin => Tryparedoxin disulfide. 2'-Deoxyribonucleoside diphosphate + Tryparedoxin disulfide + H2O <=> Ribonucleoside diphosphate + Tryparedoxin (R08363, EC 1.17.4.1). Catalysed by ribonucleoside-diphosphate reductase subunit M1: EMIHUDRAFT_449248; ribonucleoside-diphosphate reductase subunit M2: EMIHUDRAFT_200748, EMIHUDRAFT_469622.
- Trypanothione => Trypanothione disulfide. 2'-Deoxyribonucleoside diphosphate + Trypanothione disulfide + H2O <=> Ribonucleoside diphosphate + Trypanothione (R08364, EC 1.17.4.1). Catalysed by ribonucleoside-diphosphate reductase subunit M1: EMIHUDRAFT_449248; ribonucleoside-diphosphate reductase subunit M2: EMIHUDRAFT_200748, EMIHUDRAFT_469622.
- NADP+ => NADPH. beta-D-Glucose 6-phosphate + NADP+ <=> D-Glucono-1,5-lactone 6-phosphate + NADPH + H+ (R02736, EC 1.1.1.363, 1.1.1.49). Catalysed by glucose-6-phosphate 1-dehydrogenase: EMIHUDRAFT_428207, G6PDH2 (EMIHUDRAFT_452856), G6PDH1 (EMIHUDRAFT_632218).
- L-Ornithine => Putrescine. L-Ornithine <=> Putrescine + CO2 (R00670, EC 4.1.1.17). Catalysed by ornithine decarboxylase: EMIHUDRAFT_365041, EMIHUDRAFT_435210.
- Putrescine => Spermidine. S-Adenosylmethioninamine + Putrescine <=> 5'-Methylthioadenosine + Spermidine (R01920, EC 2.5.1.16). Catalysed by spermidine synthase: EMIHUDRAFT_461445.
- Cadaverine => Aminopropylcadaverine. S-Adenosylmethioninamine + Cadaverine <=> 5'-Methylthioadenosine + Aminopropylcadaverine (R08359, EC 2.5.1.16). Catalysed by spermidine synthase: EMIHUDRAFT_461445.
